Organism: Strigops habroptila. Proteins placed by automatic annotation (unreviewed entries).

Sub-pathway: tetrahydrobiopterin from 7,8-dihydroneopterin triphosphate
Step 1 of 3: 6-pyruvoyltetrahydropterin synthase (EC 4.2.3.12). Genes: PTS (A0A672V6R9)
  7,8-dihydroneopterin 3'-triphosphate = 6-pyruvoyl-5,6,7,8-tetrahydropterin + triphosphate + H(+) [RHEA:22048]

Pathway: tetrahydrobiopterin biosynthesis (cofactor biosynthesis) in Strigops habroptila.
